LPERR08G01440 targets
Leersia perrieri, PlantRegMap

Method: promoter scan with the factor's binding motif, no further support

Genes with the motif in their promoter (196):
LPERR08G17290, LPERR07G17510, LPERR01G35790, LPERR06G09370, LPERR12G02560, LPERR12G15440, LPERR02G11360, LPERR10G06690, LPERR07G14180, LPERR01G23640, EPlLPEG00000000611, LPERR12G00020, LPERR02G20340, LPERR01G15580, LPERR02G26480, LPERR07G13510, LPERR02G28970, LPERR01G22970, LPERR03G02360, LPERR04G15450, LPERR01G15410, LPERR08G16430, LPERR03G13360, LPERR01G40140, LPERR03G27030,
LPERR01G20160, LPERR09G01070, LPERR02G16560, LPERR03G17500, LPERR03G03180, LPERR05G14370, LPERR10G02400, LPERR09G02500, LPERR01G07970, LPERR04G12400, LPERR10G04160, LPERR10G07620, LPERR11G13900, LPERR12G16950, LPERR07G04520, LPERR07G22370, LPERR11G09200, LPERR05G23820, LPERR03G33790, LPERR06G23820, LPERR01G08350, LPERR02G15300, LPERR03G10560, LPERR02G27400, LPERR10G00210,
LPERR08G10520, LPERR05G07620, LPERR04G20130, LPERR02G15950, LPERR08G15510, LPERR11G14920, LPERR10G09880, LPERR01G09090, LPERR04G08840, LPERR06G06370, LPERR07G10700, LPERR11G10370, LPERR03G08030, LPERR07G03830, LPERR12G14520, LPERR01G35630, LPERR04G05390, LPERR08G16550, LPERR09G02720, LPERR08G19730, LPERR03G21910, LPERR11G18470, LPERR08G17700, LPERR12G00560, LPERR07G07480,
LPERR02G01200, LPERR01G07170, LPERR11G06600, LPERR04G20250, LPERR07G13500, LPERR03G13570, LPERR01G35890, LPERR10G03080, LPERR03G13580, LPERR09G10190, LPERR12G00310, LPERR10G04410, LPERR06G01130, EPlLPEG00000001051, LPERR12G04550, LPERR05G09590, EPlLPEG00000000188, LPERR03G05070, LPERR06G05050, LPERR06G10250, LPERR08G05110, LPERR01G15230, LPERR03G21390, LPERR02G00630, LPERR02G27410,
EPlLPEG00000000265, LPERR06G15600, LPERR06G06770, LPERR07G00640, LPERR01G33000, LPERR05G17650, LPERR02G15400, LPERR03G14240, LPERR07G16030, LPERR02G03950, LPERR01G14680, LPERR12G12630, LPERR02G26390, LPERR12G03420, LPERR12G14230, LPERR06G09680, LPERR09G12060, LPERR01G17910, LPERR03G25930, LPERR05G13130, LPERR02G17210, LPERR07G19640, LPERR11G06250, LPERR11G16910, LPERR03G32200,
LPERR02G14750, LPERR10G08320, LPERR07G06630, LPERR09G14670, LPERR03G11940, LPERR09G02860, LPERR08G02550, LPERR09G00520, LPERR07G00320, LPERR04G21090, LPERR10G05260, LPERR01G18510, LPERR08G16710, LPERR08G17010, LPERR04G12770, LPERR11G02890, LPERR07G20800, LPERR11G16790, LPERR08G11790, EPlLPEG00000001986, LPERR02G31190, LPERR02G18260, LPERR12G09790, LPERR12G06060, EPlLPEG00000000810,
LPERR08G01430, EPlLPEG00000001466, LPERR08G03500, LPERR06G11100, LPERR10G04600, LPERR06G18990, LPERR07G05060, LPERR11G09960, LPERR07G01200, LPERR04G06970, LPERR10G11450, LPERR12G15730, LPERR11G13840, LPERR03G16820, LPERR06G18420, LPERR04G05970, LPERR01G11040, LPERR06G21920, LPERR04G20380, LPERR01G09630, LPERR01G03510, LPERR08G09820, LPERR01G20670, LPERR10G00320, LPERR03G29400,
LPERR04G13710, LPERR07G05780, LPERR08G16700, LPERR07G05340, LPERR04G12280, LPERR05G01350, LPERR01G11840, LPERR11G08480, LPERR05G08990, LPERR08G11650, LPERR07G06660, LPERR01G10100, LPERR06G09790, LPERR06G14800, LPERR06G01200, LPERR12G04850, LPERR01G38880, LPERR02G03180, LPERR03G32810, LPERR02G11770, LPERR03G21220
